ROS detoxification in Bacillus massilioanorexius AP8
Subsystem of AGORA2 Bacillus massilioanorexius AP8, a genome-scale metabolic model of Bacillus massilioanorexius AP8, version 2.01. It holds 3 reactions and 11 genes.

1. Superoxide Dismutase, EC 1.15.1.1
   2 H+ + 2 superoxide => Hydrogen peroxide + O2  (cytosol)
   Genes: (BN349_RS12085 or BN349_RS21165) or BN349_RS09605 or BN349_RS18135

2. hydrogen peroxide reductase (thioredoxin), EC 1.11.1.7
   Hydrogen peroxide + Reduced thioredoxin => 2 H2O + Oxidized thioredoxin  (cytosol)
   Genes: BN349_RS13435 or BN349_RS18465 or BN349_RS16680 or BN349_RS14435 or BN349_RS19785

3. Hydrogen-Peroxide:Hydrogen-Peroxide Oxidoreductase Ec:1.11.1.6
   2 Hydrogen peroxide => 2 H2O + O2  (cytosol)
   Genes: BN349_RS00110 or BN349_RS18550

Genes: BN349_RS12085, BN349_RS21165, BN349_RS09605, BN349_RS18135, BN349_RS13435, BN349_RS18465, BN349_RS16680, BN349_RS14435, BN349_RS19785, BN349_RS00110, BN349_RS18550